# Polyketide sugar unit biosynthesis - Shewanella polaris
KEGG pathway spol00523
Organism: Shewanella polaris (Prokaryotes > Bacteria > other Gammaproteobacteria > Shewanella)
Projected from a reference pathway through KEGG orthologs, so not all of it need apply to this organism.
Class: Metabolism > Metabolism of terpenoids and polyketides

dTDP-L-Rha biosynthesis, Glc-1P => dTDP-L-Rha (module M00793, complete in this genome):
1) D-Glucose 1-phosphate => dTDP-glucose. dTTP + D-Glucose 1-phosphate <=> Diphosphate + dTDP-glucose (R02328, EC 2.7.7.24). Catalysed by glucose-1-phosphate thymidylyltransferase: rfbA (FH971_05700).
2) dTDP-glucose => dTDP-4-oxo-6-deoxy-D-glucose. dTDP-glucose <=> dTDP-4-oxo-6-deoxy-D-glucose + H2O (R06513, EC 4.2.1.46). Catalysed by dTDP-glucose 4,6-dehydratase: rfbB (FH971_05695).
3) dTDP-4-oxo-6-deoxy-D-glucose <=> dTDP-4-dehydro-beta-L-rhamnose (R06514, EC 5.1.3.13). Catalysed by dTDP-4-dehydrorhamnose 3,5-epimerase: rfbC (FH971_05710).
4) dTDP-4-dehydro-beta-L-rhamnose => dTDP-L-rhamnose. dTDP-L-rhamnose + NADP+ <=> dTDP-4-dehydro-beta-L-rhamnose + NADPH + H+ (R02777, EC 1.1.1.133). Catalysed by dTDP-4-dehydrorhamnose reductase: FH971_05635, rfbD (FH971_05705).

Modules complete in this genome:
dTDP-L-Rha biosynthesis, Glc-1P => dTDP-L-Rha (M00793)
